Organism: Eucalyptus grandis
Source: MapMan bin assignment (MapMan 3, Phytozome 201)

Genes assigned to this bin (1):
- ergosterol

MapMan bin: lipid metabolism > 'exotics' (steroids, squalene etc)
Identifier: 11.8.1006
Parent bin: lipid metabolism > 'exotics'(steroids, squalene etc)
